A KEGG organism pathway
Organism: Limnohabitans sp. 63ED37-2 (Prokaryotes > Bacteria > Betaproteobacteria > Limnohabitans)
Genes are placed on KEGG's reference pathway by orthology. The organism may not use every step.

[Reactions]
UDP-N-acetyl-alpha-D-glucosamine => UDP-N-acetyl-3-(1-carboxyvinyl)-D-glucosamine. Phosphoenolpyruvate + UDP-N-acetyl-alpha-D-glucosamine <=> UDP-N-acetyl-3-(1-carboxyvinyl)-D-glucosamine + Orthophosphate (R00660, EC 2.5.1.7). Catalysed by UDP-N-acetylglucosamine 1-carboxyvinyltransferase: murA (L63ED372_02594).
UDP-N-acetyl-3-(1-carboxyvinyl)-D-glucosamine => UDP-N-acetylmuramate. UDP-N-acetylmuramate + NAD+ <=> UDP-N-acetyl-3-(1-carboxyvinyl)-D-glucosamine + NADH + H+ (R03191, EC 1.3.1.98). Catalysed by UDP-N-acetylmuramate dehydrogenase: murB (L63ED372_00754).
UDP-N-acetylmuramate => UDP-N-acetylmuramoyl-L-alanine. ATP + UDP-N-acetylmuramate + L-Alanine <=> ADP + Orthophosphate + UDP-N-acetylmuramoyl-L-alanine (R03193, EC 6.3.2.8). Catalysed by UDP-N-acetylmuramate--alanine ligase: murC (L63ED372_02317).
UDP-N-acetylmuramoyl-L-alanine => UDP-N-acetylmuramoyl-L-alanyl-D-glutamate. ATP + UDP-N-acetylmuramoyl-L-alanine + D-Glutamate <=> ADP + Orthophosphate + UDP-N-acetylmuramoyl-L-alanyl-D-glutamate (R02783, EC 6.3.2.9). Catalysed by UDP-N-acetylmuramoylalanine--D-glutamate ligase: murD (L63ED372_02320).
UDP-N-acetylmuramoyl-L-alanyl-gamma-D-glutamyl-L-lysine + D-Alanyl-D-alanine => UDPMurNAc(oyl-L-Ala-D-gamma-Glu-L-Lys-D-Ala-D-Ala). ATP + UDP-N-acetylmuramoyl-L-alanyl-gamma-D-glutamyl-L-lysine + D-Alanyl-D-alanine <=> ADP + Orthophosphate + UDPMurNAc(oyl-L-Ala-D-gamma-Glu-L-Lys-D-Ala-D-Ala) (R04573, EC 6.3.2.10). Catalysed by UDP-N-acetylmuramoyl-tripeptide--D-alanyl-D-alanine ligase: murF (L63ED372_02322).
UDPMurNAc(oyl-L-Ala-D-gamma-Glu-L-Lys-D-Ala-D-Ala) + di-trans,poly-cis-Undecaprenyl phosphate => MurAc(oyl-L-Ala-D-gamma-Glu-L-Lys-D-Ala-D-Ala)-diphospho-undecaprenol. UDPMurNAc(oyl-L-Ala-D-gamma-Glu-L-Lys-D-Ala-D-Ala) + di-trans,poly-cis-Undecaprenyl phosphate <=> UMP + MurAc(oyl-L-Ala-D-gamma-Glu-L-Lys-D-Ala-D-Ala)-diphospho-undecaprenol (R05629, EC 2.7.8.13). Catalysed by phospho-N-acetylmuramoyl-pentapeptide-transferase: mraY (L63ED372_02321).
MurAc(oyl-L-Ala-D-gamma-Glu-L-Lys-D-Ala-D-Ala)-diphospho-undecaprenol => Undecaprenyl-diphospho-N-acetylmuramoyl-(N-acetylglucosamine)-L-alanyl-gamma-D-glutamyl-L-lysyl-D-alanyl-D-alanine. MurAc(oyl-L-Ala-D-gamma-Glu-L-Lys-D-Ala-D-Ala)-diphospho-undecaprenol + UDP-N-acetyl-alpha-D-glucosamine <=> Undecaprenyl-diphospho-N-acetylmuramoyl-(N-acetylglucosamine)-L-alanyl-gamma-D-glutamyl-L-lysyl-D-alanyl-D-alanine + UDP (R05662, EC 2.4.1.227). Catalysed by UDP-N-acetylglucosamine--N-acetylmuramyl-(pentapeptide) pyrophosphoryl-undecaprenol N-acetylglucosamine transferase: murG (L63ED372_02318).
UDP-N-acetylmuramoyl-L-alanyl-D-glutamate => UDP-N-acetylmuramoyl-L-alanyl-gamma-D-glutamyl-meso-2,6-diaminopimelate. ATP + UDP-N-acetylmuramoyl-L-alanyl-D-glutamate + meso-2,6-Diaminoheptanedioate <=> ADP + Orthophosphate + UDP-N-acetylmuramoyl-L-alanyl-gamma-D-glutamyl-meso-2,6-diaminopimelate (R02788, EC 6.3.2.13). Catalysed by UDP-N-acetylmuramoyl-L-alanyl-D-glutamate--2,6-diaminopimelate ligase: murE (L63ED372_02323).
UDP-N-acetylmuramoyl-L-alanyl-gamma-D-glutamyl-meso-2,6-diaminopimelate + D-Alanyl-D-alanine => UDP-N-acetylmuramoyl-L-alanyl-D-glutamyl-6-carboxy-L-lysyl-D-alanyl-D-alanine. ATP + UDP-N-acetylmuramoyl-L-alanyl-gamma-D-glutamyl-meso-2,6-diaminopimelate + D-Alanyl-D-alanine <=> ADP + Orthophosphate + UDP-N-acetylmuramoyl-L-alanyl-D-glutamyl-6-carboxy-L-lysyl-D-alanyl-D-alanine (R04617, EC 6.3.2.10). Catalysed by UDP-N-acetylmuramoyl-tripeptide--D-alanyl-D-alanine ligase: murF.
UDP-N-acetylmuramoyl-L-alanyl-D-glutamyl-6-carboxy-L-lysyl-D-alanyl-D-alanine + di-trans,poly-cis-Undecaprenyl phosphate => Undecaprenyl-diphospho-N-acetylmuramoyl-L-alanyl-D-glutamyl-meso-2,6-diaminopimeloyl-D-alanyl-D-alanine. UDP-N-acetylmuramoyl-L-alanyl-D-glutamyl-6-carboxy-L-lysyl-D-alanyl-D-alanine + di-trans,poly-cis-Undecaprenyl phosphate <=> UMP + Undecaprenyl-diphospho-N-acetylmuramoyl-L-alanyl-D-glutamyl-meso-2,6-diaminopimeloyl-D-alanyl-D-alanine (R05630, EC 2.7.8.13). Catalysed by phospho-N-acetylmuramoyl-pentapeptide-transferase: mraY.
Undecaprenyl-diphospho-N-acetylmuramoyl-L-alanyl-D-glutamyl-meso-2,6-diaminopimeloyl-D-alanyl-D-alanine => Undecaprenyl-diphospho-N-acetylmuramoyl-(N-acetylglucosamine)-L-alanyl-D-glutamyl-meso-2,6-diaminopimeloyl-D-alanyl-D-alanine. Undecaprenyl-diphospho-N-acetylmuramoyl-L-alanyl-D-glutamyl-meso-2,6-diaminopimeloyl-D-alanyl-D-alanine + UDP-N-acetyl-alpha-D-glucosamine <=> Undecaprenyl-diphospho-N-acetylmuramoyl-(N-acetylglucosamine)-L-alanyl-D-glutamyl-meso-2,6-diaminopimeloyl-D-alanyl-D-alanine + UDP (R05032, EC 2.4.1.227). Catalysed by UDP-N-acetylglucosamine--N-acetylmuramyl-(pentapeptide) pyrophosphoryl-undecaprenol N-acetylglucosamine transferase: murG.
UDP-N-acetyl-3-(1-carboxyvinyl)-D-glucosamine => UDP-N-acetylmuramate. UDP-N-acetylmuramate + NADP+ <=> UDP-N-acetyl-3-(1-carboxyvinyl)-D-glucosamine + NADPH + H+ (R03192, EC 1.3.1.98). Catalysed by UDP-N-acetylmuramate dehydrogenase: murB.
D-Alanine <=> D-Alanyl-D-alanine. ATP + 2 D-Alanine <=> ADP + Orthophosphate + D-Alanyl-D-alanine (R01150, EC 6.3.2.4). Catalysed by D-alanine-D-alanine ligase: ddlB (L63ED372_02316).
trans,trans-Farnesyl diphosphate => di-trans,poly-cis-Undecaprenyl diphosphate. trans,trans-Farnesyl diphosphate + 8 Isopentenyl diphosphate <=> di-trans,poly-cis-Undecaprenyl diphosphate + 8 Diphosphate (R06447, EC 2.5.1.31). Catalysed by undecaprenyl diphosphate synthase: ispU (L63ED372_02438).
di-trans,poly-cis-Undecaprenyl diphosphate => di-trans,poly-cis-Undecaprenyl phosphate. di-trans,poly-cis-Undecaprenyl diphosphate + H2O <=> di-trans,poly-cis-Undecaprenyl phosphate + Orthophosphate (R05627, EC 3.6.1.27). Catalysed by undecaprenyl-diphosphatase: uppP (L63ED372_02156).

[Other genes on the map]
pbpF (L63ED372_02259): Penicillin-binding protein 1F [K03814; EC 2.4.99.28]
mrcA (L63ED372_00312): Penicillin-binding protein 1A [K05366; EC 2.4.99.28, 3.4.16.4]
ftsW (L63ED372_02319): Lipid II flippase FtsW [K03588; EC 2.4.99.28]
mrdB (L63ED372_02492): Rod shape-determining protein RodA [K05837; EC 2.4.99.28]
spoVD (L63ED372_02741): Stage V sporulation protein D [K05515; EC 3.4.16.4]
penA (L63ED372_02324): Penicillin-binding protein 2 [K03587; EC 3.4.16.4]
dacC_1 (L63ED372_02846): D-alanyl-D-alanine carboxypeptidase DacC precursor [K07258; EC 3.4.16.4]
dacC_2 (L63ED372_02955): D-alanyl-D-alanine carboxypeptidase DacC precursor [K07258; EC 3.4.16.4]
dacB (L63ED372_00171): D-alanyl-D-alanine carboxypeptidase DacB precursor [K07259; EC 3.4.16.4, 3.4.21.-]

Name of this pathway: Peptidoglycan biosynthesis - Limnohabitans sp. 63ED37-2
KEGG pathway lih00550
Class: Metabolism > Glycan biosynthesis and metabolism
